Ubiquinone and other terpenoid-quinone biosynthesis in Methanocaldococcus bathoardescens
Subsystem of KBase model GCF_000739065.1, a genome-scale metabolic model of Methanocaldococcus bathoardescens. It holds 12 reactions and 2 genes.
The model file names no subsystems; reactions are grouped by the subsystem or pathway that their identifiers have in BiGG, VMH, KEGG or MetaCyc, so a group may be only a fragment of its pathway.

1. L-Tyrosine:2-oxoglutarate aminotransferase, EC 2.6.1.1, 2.6.1.5, 2.6.1.57
   2-Oxoglutarate + L-Tyrosine ⇌ L-Glutamate + p-hydroxyphenylpyruvate  (cytosol)
   Genes: (JH146_RS07725 and hisC) or (JH146_RS07725 and hisC)

2. (1R,6R)-6-hydroxy-2-succinylcyclohexa-2,4-diene-1-carboxylate hydrolyase (2-succinylbenzoate-forming), EC 4.2.1.113
   SHCHC → H2O + Succinylbenzoate  (cytosol)

3. O-Succinylbenzoate:CoA ligase (AMP-forming), EC 6.2.1.26
   ATP + CoA + Succinylbenzoate → PPi + AMP + H+ + Succinylbenzoyl-CoA  (cytosol)

4. O-Succinylbenzoyl-CoA 1,4-dihydroxy-2-naphthoate-lyase, EC 4.1.3.36
   Succinylbenzoyl-CoA → CoA + 1-4-Dihydroxy-2-naphthoate  (cytosol)

5. all-trans-octaprenyl-diphosphate:4-hydroxybenzoate 3-octaprenyltransferase, EC 2.5.1.-, 2.5.1.39
   4-Hydroxybenzoate + Farnesylfarnesylgeraniol → PPi + H+ + 3-Octaprenyl-4-hydroxybenzoate  (cytosol)

6. 3-octaprenyl-4-hydroxybenzoate carboxy-lyase, EC 4.1.1.-
   H+ + 3-Octaprenyl-4-hydroxybenzoate → CO2 + 2-Octaprenylphenol  (cytosol)

7. rxn03394, EC 1.14.13.-
   NADPH + O2 + H+ + 2-Octaprenylphenol → H2O + NADP + 2-Octaprenyl-6-hydroxyphenol  (cytosol)

8. S-adenosyl-L-methionine:3-(all-trans-octaprenyl)benzene-1,2-diol 2-O-methyltransferase, EC 2.1.1.222
   S-Adenosyl-L-methionine + 2-Octaprenyl-6-hydroxyphenol → S-Adenosyl-homocysteine + H+ + 2-Octaprenyl-6-methoxyphenol  (cytosol)

9. Chorismate hydroxymutase, EC 5.4.4.2, 5.4.99.6
   Chorismate → Isochorismate  (cytosol)

10. rxn03397_c0, EC 2.1.1.201
   S-Adenosyl-L-methionine + 2-Octaprenyl-6-methoxy-1,4-benzoquinone → S-Adenosyl-homocysteine + H+ + 2-Octaprenyl-3-methyl-6-methoxy-1,4-benzoquinone  (cytosol)

11. 2-Octaprenyl-3-methyl-6-methoxy-1,4-benzoquinone ,NADPH2:oxygen oxidoreductase, EC 1.14.13.-
   NADPH + O2 + H+ + 2-Octaprenyl-3-methyl-6-methoxy-1,4-benzoquinone → H2O + NADP + 2-Octaprenyl-3-methyl-5-hydroxy-6-methoxy-1,4-benzoquinone  (cytosol)

12. 3-demethylubiquinone-9 3-o-methyltransferase, EC 2.1.1.64
   S-Adenosyl-L-methionine + 2-Octaprenyl-3-methyl-5-hydroxy-6-methoxy-1,4-benzoquinone → S-Adenosyl-homocysteine + H+ + Ubiquinone-8  (cytosol)